Organism: Lonicera japonica
Source: MapMan bin assignment (PLAZA 5.0)

Genes assigned to this bin (5):
Lj4A59T43 Lj8A10T22 Lj8A353T10 Lj4A58T22 Lj2A1066T68

MapMan bin: Phytohormone action > abscisic acid > conjugation and degradation > abscisic acid hydroxylase
Identifier: 11.1.3.2
Parent bin: Phytohormone action > abscisic acid > conjugation and degradation
